# Chromatin organisation > nucleosome remodeling > SWR1 chromatin remodeling complex > SWR1/NuA4-complexes shared module > recruitment factor component SWC4

Organism: Lotus japonicus
Source: MapMan bin assignment (PLAZA 5.0)

Genes assigned to this bin (3):
- Lj1g0001654
- Lj1g0004326
- Lj5g0012537

Identifier: 12.4.4.7.3
Parent bin: Chromatin organisation > nucleosome remodeling > SWR1 chromatin remodeling complex > SWR1/NuA4-complexes shared module
